Glycolysis / Gluconeogenesis in Xanthobacter autotrophicus Py2
Subsystem of EMBL GEMs Xanthobacter autotrophicus Py2, a genome-scale metabolic model of Xanthobacter autotrophicus Py2. It holds 17 reactions and 21 genes.
The model file names no subsystems; reactions are grouped by the subsystem or pathway that their identifiers have in BiGG, VMH, KEGG or MetaCyc, so a group may be only a fragment of its pathway.

reaction | equation | compartment | EC | gene rule | PMID
ALCD2y: Alcohol dehydrogenase (ethanol, NADP) | Ethanol + Nicotinamide adenine dinucleotide phosphate <-> Acetaldehyde + H+ + Nicotinamide adenine dinucleotide phosphate - reduced | cytosol | 1.1.1.1, 1.1.1.184, 1.1.1.2 | WP_012112690.1 or WP_012113354.1 | -
ENO: Enolase | D-Glycerate 2-phosphate <-> H2O + Phosphoenolpyruvate | cytosol | 4.2.1.11 | WP_012116258.1 | -
PYK: Pyruvate kinase | ADP + H+ + Phosphoenolpyruvate -> ATP + Pyruvate | cytosol | 2.7.1.40 | WP_012114390.1 or WP_012115110.1 | -
FBA: Fructose-bisphosphate aldolase | D-Fructose 1,6-bisphosphate <-> Dihydroxyacetone phosphate + Glyceraldehyde 3-phosphate | cytosol | 4.1.2.13 | WP_012113935.1 | -
TPI: Triose-phosphate isomerase | Dihydroxyacetone phosphate <-> Glyceraldehyde 3-phosphate | cytosol | 5.3.1.1 | WP_012115052.1 or WP_012116350.1 | -
GAPD: Glyceraldehyde-3-phosphate dehydrogenase | Glyceraldehyde 3-phosphate + Nicotinamide adenine dinucleotide + Phosphate <-> 3-Phospho-D-glyceroyl phosphate + H+ + Nicotinamide adenine dinucleotide - reduced | cytosol | 1.2.1.59 | WP_012115051.1 or WP_012115932.1 | -
GAPDi_nadp: Glyceraldehyde-3-phosphate dehydrogenase (NAD(P)+) (phosphorylating) | 3-Phospho-D-glyceroyl phosphate + H+ + Nicotinamide adenine dinucleotide phosphate - reduced -> Glyceraldehyde 3-phosphate + Nicotinamide adenine dinucleotide phosphate + Phosphate | cytosol | 1.2.1.59 | WP_012115932.1 | -
PGK: Phosphoglycerate kinase | 3-Phospho-D-glycerate + ATP <-> 3-Phospho-D-glyceroyl phosphate + ADP | cytosol | 2.7.2.3 | WP_012115052.1 | -
FBP: Fructose-bisphosphatase | D-Fructose 1,6-bisphosphate + H2O -> D-Fructose 6-phosphate + Phosphate | cytosol | 3.1.3.11 | WP_012113938.1 or WP_012114809.1 or WP_012115495.1 | -
G6PI3: Glucose 6 phosphate isomerase | Beta D glucose 6 phosphate <-> D-Fructose 6-phosphate | cytosol | 5.3.1.9 | WP_012113270.1 | -
PGI: Glucose-6-phosphate isomerase | D-Glucose 6-phosphate <-> D-Fructose 6-phosphate | cytosol | 5.3.1.9 | WP_012113270.1 | -
HEX1: Hexokinase (D-glucose:ATP) | ATP + D-Glucose -> ADP + D-Glucose 6-phosphate + H+ | cytosol | 2.7.1.2 | WP_012114437.1 or WP_012116288.1 | -
PEPCK_re: PEPCK re | GTP + Oxaloacetate -> CO2 + GDP + Phosphoenolpyruvate | cytosol | 4.1.1.32 | WP_012114834.1 | -
PGM: Phosphoglycerate mutase | D-Glycerate 2-phosphate <-> 3-Phospho-D-glycerate | cytosol | 5.4.2.12 | WP_011996018.1 or WP_012112706.1 | -
GLCP: Glycogen phosphorylase | Glycogen + Phosphate -> D-Glucose 1-phosphate | cytosol | - | - | -
GLGC: Glucose-1-phosphate adenylyltransferase | ATP + D-Glucose 1-phosphate + H+ -> ADPglucose + Diphosphate | cytosol | 2.7.7.27 | WP_011996047.1 | -
GLCS1: Glycogen synthase (ADPGlc) | ADPglucose -> ADP + Glycogen + H+ | cytosol | 2.4.1.21 | WP_012115532.1 | -